# Virion - Herpesvirus - Myxocyprinus asiaticus (Chinese sucker)
KEGG pathway masi03266
Organism: Myxocyprinus asiaticus (Chinese sucker) (Eukaryotes > Animals > Fishes > Cypriniformes)
The steps and any description are KEGG's general ones. This genome's genes are matched to them by orthology.
Class: Genetic Information Processing > Information processing in viruses

Genes:
- 127412192: insulin-degrading enzyme isoform X1 [K01408; EC 3.4.24.56]
- 127414409: insulin-degrading enzyme-like isoform X1 [K01408; EC 3.4.24.56]
- 127415378: tumor necrosis factor receptor superfamily member 14-like [K05152]
- 127444098: tumor necrosis factor receptor superfamily member 14-like isoform X1 [K05152]
- 127444102: tumor necrosis factor receptor superfamily member 14-like [K05152]
- nectin1b (127416758): nectin cell adhesion molecule 1b isoform X1 [K06081]
- nectin1a (127428854): nectin cell adhesion molecule 1a isoform X1 [K06081]
- 127430507: nectin-1-like isoform X1 [K06081]
- 127455715: nectin-1-like isoform X1 [K06081]
- 127418662: integrin alpha-5-like [K06484]
- 127419897: integrin alpha-5-like [K06484]
- itgb3b (127423588): integrin beta-3b [K06493]
- 127426854: integrin beta-3-like isoform X1 [K06493]
- itgb3a (127451251): integrin beta-3a [K06493]
- 127451254: integrin beta-3-like [K06493]
- 127421095: nectin-2-like isoform X1 [K06531]
- 127425046: nectin-2-like isoform X1 [K06531]
- 127452606: poliovirus receptor-like isoform X1 [K06531]
- si:ch73-22o12.1 (127454223): nectin-2 isoform X1 [K06531]
- 127410022: cation-independent mannose-6-phosphate receptor-like [K06564]
- 127415590: cation-independent mannose-6-phosphate receptor-like [K06564]
